L-arginine degradation via AST pathway in Sphingomonas yantingensis

Class: Amino-acid degradation. Proteins placed by automatic annotation (unreviewed entries).

Sub-pathway: L-glutamate and succinate from L-arginine
Step 2 of 5: N-succinylarginine dihydrolase (EC 3.5.3.23). Genes: astB (FHR19_001020, A0A7W9EI92)
  N(2)-succinyl-L-arginine + 2 H2O + 2 H(+) = N(2)-succinyl-L-ornithine + 2 NH4(+) + CO2 [RHEA:19533]
